MapMan bin: Protein translocation > endoplasmic reticulum > co-translational insertion system > Sec61 subcomplex > subunit gamma
Species: Zostera marina
Database: MapMan bin assignment (PLAZA 5.0)
Identifier: 23.3.1.3.3
Parent bin: Protein translocation > endoplasmic reticulum > co-translational insertion system > Sec61 subcomplex

Genes assigned to this bin (2):
- Zosma04g05130
- Zosma01g01120
